Organism: Salvia bowleyana
Source: MapMan bin assignment (PLAZA 5.0)

Genes assigned to this bin (2):
- SalBow2G2753
- SalBow4G2250

MapMan bin: Chromatin organisation > nucleosome remodeling > SWI/SNF chromatin remodeling complexes > plant-specific components > component LUH
Identifier: 12.4.1.3.4
Parent bin: Chromatin organisation > nucleosome remodeling > SWI/SNF chromatin remodeling complexes > plant-specific components
